# Arabinogalactan biosynthesis - Mycobacterium - Phytohabitans flavus
KEGG pathway pfla00572
Organism: Phytohabitans flavus (Prokaryotes > Bacteria > Actinomycetota > Phytohabitans)
Genes are placed on KEGG's reference pathway by orthology. The organism may not use every step.
Class: Metabolism > Glycan biosynthesis and metabolism

## Reactions
- GlcNAc-pyrophosphoryldecaprenol + dTDP-L-rhamnose => Rhamnosyl-N-acetyl-glucosaminyl-decaprenyl diphosphate. dTDP-L-rhamnose + GlcNAc-pyrophosphoryldecaprenol <=> dTDP + Rhamnosyl-N-acetyl-glucosaminyl-decaprenyl diphosphate (R12077, EC 2.4.1.289). Catalysed by N-acetylglucosaminyl-diphospho-decaprenol L-rhamnosyltransferase: Pflav_055070, Pflav_055100.
